Organism: Pyronema omphalodes CBS 100304. Proteins placed by automatic annotation (unreviewed entries).

Sub-pathway: S-adenosyl-L-methionine from L-methionine
Step 1 of 1: methionine adenosyltransferase (EC 2.5.1.6). Genes: PCON_12064 (U4LK92)
  L-methionine + ATP + H2O = S-adenosyl-L-methionine + phosphate + diphosphate [RHEA:21080]

Not placed at a step:
Other members. Genes: PCON_08800 (U4L0R8)

Pathway: S-adenosyl-L-methionine biosynthesis (amino-acid biosynthesis) in Pyronema omphalodes CBS 100304.
